KDO(2)-lipid A biosynthesis in Allosphingosinicella indica

Class: Glycolipid biosynthesis. Proteins placed by automatic annotation (unreviewed entries).

Other members. Genes: acpP (SAMN06295910_2151, A0A1X7GRT9)
